# Cell division > plastid division > plastid separation > plastid-nucleoid partitioning factor (YLMG1)

Organism: Physcomitrium patens
Source: MapMan bin assignment (MapMan store resource 542)

Genes assigned to this bin (2):
- pp3c14_5410v3.1
- pp3c10_6170v3.1

Identifier: 13.5.4.3
Parent bin: Cell division > plastid division > plastid separation
